Mureine biosynthesis in Ferroglobus placidus DSM 10642

Genome GCF_000025505.1 (Euryarchaeota); 1 of 11 orthologous groups present.

- Rfe, UDP-N-acetylmuramyl pentapeptide phosphotransferase/UDP-N-acetylglucosamine-1-phosphate transferase (COG0472; EC 2.7.8.13): FERP_RS09690 (WP_012966404.1, 318 aa)
Not found in this genome: MurA (COG0766), MurB (COG0812), MurC (COG0773), MurD (COG0771), MurE (COG0769), MurF (COG0770), MurG (COG0707), MurI (COG0796), DdlA (COG1181), Alr (COG0787)
